Gut microbiome atlas model msp_1186: Primary bile acid biosynthesis
Organism: [Corallococcus] sp. CAG:1435 (metagenomic species pangenome msp_1186)
8 reactions.
The model file names no subsystems; reactions are grouped by the subsystem or pathway that their identifiers have in BiGG, VMH, KEGG or MetaCyc, so a group may be only a fragment of its pathway.

reaction | equation | compartment | EC | gene rule | PMID
rxn02015: Taurocholate amidohydrolase | H2O + Taurocholate ⇌ Taurine + Cholate | cytosol | 3.5.1.24 | - | -
rxn02796: chenodeoxycholoyltaurine amidohydrolase | H2O + Taurochenodeoxycholate ⇌ Taurine + Chenodiol | cytosol | 3.5.1.24, 3.5.1.74 | - | -
rxn02795: Glycochenodeoxycholate amidohydrolase | H2O + Glycochenodeoxycholate ⇌ Glycine + Chenodiol | cytosol | 3.5.1.24 | - | -
rxn04068: Glycocholate amidohydrolase | H2O + Glycocholate ⇌ Glycine + Cholate | cytosol | 3.5.1.24 | - | -
rxn03292: 3alpha,7alpha-Dihydroxy-5beta-cholestane:NAD+ oxidoreductase | NADH + H+ + 7alpha-Hydroxy-5beta-cholestan-3-one → NAD + 5beta-Cholestane-3alpha,7alpha-diol | cytosol | 1.1.1.50, 1.1.1.53 | - | -
rxn03293: 3alpha,7alpha-Dihydroxy-5beta-cholestane:NADP+ oxidoreductase | NADPH + H+ + 7alpha-Hydroxy-5beta-cholestan-3-one → NADP + 5beta-Cholestane-3alpha,7alpha-diol | cytosol | 1.1.1.50, 1.1.1.53 | - | -
rxn03295: 3alpha,7alpha,12alpha-Trihydroxy-5beta-cholestane:NAD+ | NADH + H+ + 7alpha,12alpha-Dihydroxy-5beta-cholestan-3-one → NAD + 3alpha,7alpha,12alpha-Trihydroxycoprostane | cytosol | 1.1.1.50, 1.1.1.53 | - | -
rxn03296: 3alpha,7alpha,12alpha-Trihydroxy-5beta-cholestane:NADP+ | NADPH + H+ + 7alpha,12alpha-Dihydroxy-5beta-cholestan-3-one → NADP + 3alpha,7alpha,12alpha-Trihydroxycoprostane | cytosol | 1.1.1.50, 1.1.1.53 | - | -